Organism: Paenacidovorax caeni. Proteins placed by automatic annotation (unreviewed entries).

Sub-pathway: L-seryl-tRNA(Sec) from L-serine and tRNA(Sec)
Step 1 of 1: serine--tRNA ligase (EC 6.1.1.11). Genes: serS (SAMN04489707_104323, A0A1I7KAN6)
  tRNA(Ser) + L-serine + ATP = L-seryl-tRNA(Ser) + AMP + diphosphate + H(+) [RHEA:12292]
  tRNA(Sec) + L-serine + ATP = L-seryl-tRNA(Sec) + AMP + diphosphate + H(+) [RHEA:42580]

Sub-pathway: selenocysteinyl-tRNA(Sec) from L-seryl-tRNA(Sec) (bacterial route)
Step 1 of 1: L-seryl-tRNA(Sec) selenium transferase (EC 2.9.1.1). Genes: selA (SAMN04489707_103011, A0A1I7JS82)
  L-seryl-tRNA(Sec) + selenophosphate + H(+) = L-selenocysteinyl-tRNA(Sec) + phosphate [RHEA:22728]

Pathway: selenocysteinyl-tRNA(Sec) biosynthesis (aminoacyl-trna biosynthesis) in Paenacidovorax caeni.
